L-proline degradation into L-glutamate in Pradoshia eiseniae

Class: Amino-acid degradation. Proteins placed by automatic annotation (unreviewed entries).

Sub-pathway: L-glutamate from L-proline
Step 1 of 2: proline dehydrogenase (EC 1.5.5.2). Genes: CYL18_01930 (A0A2S7N3T0)
  L-proline + a quinone = (S)-1-pyrroline-5-carboxylate + a quinol + H(+) [RHEA:23784]
Step 2 of 2: L-glutamate gamma-semialdehyde dehydrogenase (EC 1.2.1.88). Genes: pruA (CYL18_18745, A0A2S7MV90)
  L-glutamate 5-semialdehyde + NAD(+) + H2O = L-glutamate + NADH + 2 H(+) [RHEA:30235]
